AMP biosynthesis via de novo pathway in Calorimonas adulescens

Class: Purine metabolism. Proteins placed by automatic annotation (unreviewed entries).

Sub-pathway: AMP from IMP
Step 1 of 2: adenylosuccinate synthase (EC 6.3.4.4). Genes: purA (FWJ32_11720, A0A5D8QBG0)
  IMP + L-aspartate + GTP = N(6)-(1,2-dicarboxyethyl)-AMP + GDP + phosphate + 2 H(+) [RHEA:15753]
Step 2 of 2: adenylosuccinate lyase (EC 4.3.2.2). Genes: FWJ32_11840 (A0A5D8Q8I5)
  N(6)-(1,2-dicarboxyethyl)-AMP = fumarate + AMP [RHEA:16853]
  (2S)-2-[5-amino-1-(5-phospho-beta-D-ribosyl)imidazole-4-carboxamido]succinate = 5-amino-1-(5-phospho-beta-D-ribosyl)imidazole-4-carboxamide + fumarate [RHEA:23920]
